A KEGG organism pathway
Organism: Spinacia oleracea (spinach) (Eukaryotes > Plants > Eudicots > Goosefoot family)
Genes are placed on KEGG's reference pathway by orthology. The organism may not use every step.
Only part of this genome's gene assignments is listed here.

Genes:
110801005: DNA polymerase delta catalytic subunit [K02327; EC 2.7.7.7]
110793333: DNA polymerase delta small subunit [K02328]
110803974: DNA polymerase delta small subunit-like [K02328]
110789480: single-stranded DNA-binding protein, mitochondrial [K03111]
110786246: uncharacterized protein LOC110786246 [K03504]
110783365: uncharacterized protein LOC110783365 [K03505]
110792686: proliferating cell nuclear antigen [K04802]
110798551: proliferating cell nuclear antigen-like [K04802]
110805675: proliferating cell nuclear antigen-like [K04802]
110777281: uncharacterized protein LOC110777281 isoform X2 [K07456]
110791143: replication protein A 70 kDa DNA-binding subunit E [K07466]
110793013: replication protein A 70 kDa DNA-binding subunit A [K07466]
110795633: replication protein A 70 kDa DNA-binding subunit B [K07466]
110785518: DNA mismatch repair protein MLH1 isoform X1 [K08734]
110789489: DNA mismatch repair protein MSH2 [K08735]
110782495: DNA mismatch repair protein MSH3 [K08736]
110777148: DNA mismatch repair protein MSH6 [K08737]
110777243: DNA mismatch repair protein MSH7 [K08737]
110775240: DNA mismatch repair protein MLH3 isoform X1 [K08739]
110789030: replication protein A 32 kDa subunit B-like [K10739]
110799857: replication protein A 32 kDa subunit A-like [K10739]
110776059: replication protein A 14 kDa subunit B-like [K10740]
110797180: exonuclease 1 [K10746; EC 3.1.-.-]
110805180: exonuclease 1 [K10746; EC 3.1.-.-]
110775314: DNA ligase 1 [K10747; EC 6.5.1.1, 6.5.1.6, 6.5.1.7]
110788022: replication factor C subunit 1 [K10754]
110780022: replication factor C subunit 2 [K10755]
110794930: replication factor C subunit 2 [K10755]
110797761: replication factor C subunit 3 [K10756]
110804756: replication factor C subunit 3 [K10756]
110788606: DNA mismatch repair protein PMS1 [K10858]

The pathway described above: Mismatch repair - Spinacia oleracea (spinach)
KEGG pathway soe03430
Class: Genetic Information Processing > Replication and repair

DNA mismatch repair (MMR) is a highly conserved biological pathway that plays a key role in maintaining genomic stability. MMR corrects DNA mismatches generated during DNA replication, thereby preventing mutations from becoming permanent in dividing cells. MMR also suppresses homologous recombination and was recently shown to play a role in DNA damage signaling. Defects in MMR are associated with genome-wide instability, predisposition to certain types of cancer including HNPCC, resistance to certain chemotherapeutic agents, and abnormalities in meiosis and sterility in mammalian systems. The Escherichia coli MMR pathway has been extensively studied and is well characterized. In E. coli, the mismatch-activated MutS-MutL-ATP complex licenses MutH to incise the nearest unmethylated GATC sequence. UvrD and an exonuclease generate a gap. This gap is filled by pol III and DNA ligase. The GATC sites are then methylated by Dam. Several human MMR proteins have been identified based on their homology to E. coli MMR proteins. These include human homologs of MutS and MutL. Although E. coli MutS and MutL proteins are homodimers, human MutS and MutL homologs are heterodimers. The role of hemimethylated dGATC sites as a signal for strand discrimination is not conserved from E. coli to human. Human MMR is presumed to be nick-directed in vivo, and is thought to discriminate daughter and template strands using a strand-specific nick.
